Pathway: Folate transport and metabolism - Amycolatopsis cynarae
KEGG pathway acyn04981
Organism: Amycolatopsis cynarae (Prokaryotes > Bacteria > Actinomycetota > Amycolatopsis)
Genes are placed on KEGG's reference pathway by orthology. The organism may not use every step.
Only part of this genome's gene assignments is listed here.
Class: Organismal Systems > Digestive system

Genes
* mmuM (ORV05_20945): homocysteine S-methyltransferase [K00547; EC 2.1.1.10]
* metH (ORV05_20135): 5-methyltetrahydrofolate--homocysteine methyltransferase [K00548; EC 2.1.1.13]
* ORV05_35530: serine hydroxymethyltransferase [K00600; EC 2.1.2.1]
